Propanoyl-CoA degradation in Oceanibaculum pacificum

Class: Metabolic intermediate metabolism. Proteins placed by automatic annotation (unreviewed entries).

Sub-pathway: succinyl-CoA from propanoyl-CoA
Step 1 of 3: propionyl-CoA carboxylase (EC 6.4.1.3). Genes: AUP43_14875 (A0A154VA55)
  propanoyl-CoA + hydrogencarbonate + ATP = (S)-methylmalonyl-CoA + ADP + phosphate + H(+) [RHEA:23720]
